Butanoate metabolism in Lactobacillus ingluviei str Autruche 4
Subsystem of AGORA2 Lactobacillus ingluviei str Autruche 4, a genome-scale metabolic model of Lactobacillus ingluviei str Autruche 4, version 2.01. It holds 6 reactions and 6 genes.
Reactions are grouped by the subsystem they have in other AGORA2 strains.

- (S)-2-Acetolactate + proton => (R)-Acetoin + Carbon dioxide in the cytoplasm. acetolactate decarboxylase (EC 4.1.1.5), encoded by BN54_RS06450.
- R R 2 3 Butanediol + Nicotinamide adenine dinucleotide <=> (R)-Acetoin + proton + Nicotinamide adenine dinucleotide - reduced in the cytoplasm. R R butanediol dehydrogenase (EC 1.1.1.4), encoded by BN54_RS01455.
- ATP + Butyrate <=> ADP + Butanoyl phosphate in the cytoplasm. Butyrate kinase, reversible (EC 2.7.2.7), encoded by BN54_RS00380.
- Acetoacetyl-CoA + proton + Nicotinamide adenine dinucleotide phosphate - reduced => (S)-3-hydroxybutanoyl-CoA(4-) + Nicotinamide adenine dinucleotide phosphate in the cytoplasm. acetoacetyl-CoA reductase reversible, encoded by BN54_RS01825.
- (S,S)-2,3-Butanediol + Nicotinamide adenine dinucleotide <=> (S)-Acetoin + proton + Nicotinamide adenine dinucleotide - reduced in the cytoplasm. (S,S)-Butane-2,3-diol:NAD+ oxidoreductase (EC 1.1.1.76), encoded by BN54_RS06970.
- Water + Nicotinamide adenine dinucleotide + Succinic semialdehyde <=> 2 proton + Nicotinamide adenine dinucleotide - reduced + Succinate in the cytoplasm. succinate-semialdehyde dehydrogenase (NAD), reversible (EC 1.2.1.16, 1.2.1.24), encoded by BN54_RS05320.